Organism: Physcomitrium patens
Source: MapMan bin assignment (MapMan store resource 542)

Genes assigned to this bin (2):
- pp3c5_3010v3.1
- pp3c6_25960v3.1

MapMan bin: Cell division > cytokinesis > phragmoplast microtubule organization > Kinesin-12-regulating protein kinase (TIO)
Identifier: 13.4.3.2
Parent bin: Cell division > cytokinesis > phragmoplast microtubule organization
